Pyrimidine metabolism in Lacinutrix venerupis DOK2 8
Subsystem of EMBL GEMs Lacinutrix venerupis DOK2 8, a genome-scale metabolic model of Lacinutrix venerupis DOK2 8. It holds 4 reactions and 3 genes.
The model file names no subsystems; reactions are grouped by the subsystem or pathway that their identifiers have in BiGG, VMH, KEGG or MetaCyc, so a group may be only a fragment of its pathway.

- DCMP + H+ + H2O <=> DUMP + Ammonium in the cytosol. DCMP deaminase (EC 3.5.4.12), encoded by WP_076731850.1.
- Cytidine + ITP => CMP + H+ + IDP in the cytosol. ITP:cytidine 5'-phosphotransferase (EC 2.7.1.48), encoded by WP_076733678.1.
- H+ + IDP + Phosphoenolpyruvate => ITP + Pyruvate in the cytosol. Pyruvate kinase(5) (EC 2.7.1.40), encoded by WP_076731491.1.
- ITP + Uridine => H+ + IDP + UMP in the cytosol. Uridine kinase (ITP:Uridine) (EC 2.7.1.48), encoded by WP_076733678.1.

Genes: WP_076731850.1, WP_076733678.1, WP_076731491.1